Pathway: Benzoate degradation - Parageobacillus toebii NBRC 107807
KEGG pathway ptb00362
Organism: Parageobacillus toebii NBRC 107807 (Prokaryotes > Bacteria > Bacilli > Parageobacillus)
Projected from a reference pathway through KEGG orthologs, so not all of it need apply to this organism.
Class: Metabolism > Xenobiotics biodegradation and metabolism

[Reactions]
* Cyclohexane-1-carboxylate => Cyclohexane-1-carbonyl-CoA. Cyclohexane-1-carboxylate + CoA + ATP <=> Cyclohexane-1-carbonyl-CoA + AMP + Diphosphate (R05620, EC 6.2.1.-). Catalysed by cyclohexanecarboxylate-CoA ligase: DER53_14405.
* Catechol => 2-Hydroxymuconate semialdehyde. Catechol + Oxygen <=> 2-Hydroxymuconate semialdehyde (R00816, EC 1.13.11.2). Catalysed by catechol 2,3-dioxygenase: DER53_07510.
* 2-Hydroxymuconate <=> gamma-Oxalocrotonate (R03966, EC 5.3.2.6). Catalysed by 4-oxalocrotonate tautomerase: DER53_04290.
* 3-Oxoadipyl-CoA => Succinyl-CoA + Acetyl-CoA. Succinyl-CoA + Acetyl-CoA <=> CoA + 3-Oxoadipyl-CoA (R00829, EC 2.3.1.16). Catalysed by acetyl-CoA acyltransferase: DER53_02460, DER53_10715.
* 3-Hydroxypimeloyl-CoA => 3-Oxopimeloyl-CoA. 3-Hydroxypimeloyl-CoA + NAD+ <=> 3-Oxopimeloyl-CoA + NADH + H+ (R05305, EC 1.1.1.35). Catalysed by 3-hydroxyacyl-CoA dehydrogenase: DER53_02465.
* 3-Oxopimeloyl-CoA => Glutaryl-CoA. 3-Oxopimeloyl-CoA + CoA <=> Glutaryl-CoA + Acetyl-CoA (R05586, EC 2.3.1.16). Catalysed by acetyl-CoA acyltransferase: DER53_02460, DER53_10715.
* Crotonoyl-CoA => (S)-3-Hydroxybutanoyl-CoA. (S)-3-Hydroxybutanoyl-CoA <=> Crotonoyl-CoA + H2O (R03026, EC 4.2.1.17). Catalysed by enoyl-CoA hydratase: DER53_14795; enoyl-CoA hydratase: DER53_01000.
* (S)-3-Hydroxybutanoyl-CoA => Acetoacetyl-CoA. (S)-3-Hydroxybutanoyl-CoA + NADP+ <=> Acetoacetyl-CoA + NADPH + H+ (R01976, EC 1.1.1.157). Catalysed by 3-hydroxybutyryl-CoA dehydrogenase: DER53_04230, DER53_10710, DER53_14445, DER53_14780.
* Acetoacetyl-CoA => Acetyl-CoA. 2 Acetyl-CoA <=> CoA + Acetoacetyl-CoA (R00238, EC 2.3.1.16, 2.3.1.9). Catalysed by acetyl-CoA C-acetyltransferase: DER53_04235, DER53_13245; acetyl-CoA acyltransferase: DER53_02460, DER53_10715.
* Glutaryl-CoA => Glutaconyl-1-CoA. Glutaryl-CoA + Acceptor <=> Glutaconyl-1-CoA + Reduced acceptor (R05579, EC 1.3.99.32). Catalysed by glutaryl-CoA dehydrogenase (non-decarboxylating): DER53_06815.
* 3-Sulfocatechol => 2-Hydroxymuconate. 3-Sulfocatechol + Oxygen + H2O <=> 2-Hydroxymuconate + Sulfite (R07795, EC 1.13.11.2). Catalysed by catechol 2,3-dioxygenase: DER53_07510.
